Gluconeogenesis in Arthrobacter mobilis

Class: Carbohydrate biosynthesis. Proteins placed by automatic annotation (unreviewed entries).

Member: phosphoenolpyruvate carboxykinase (GTP) (EC 4.1.1.32). Genes: pckG (HGG74_19775, A0A7X6QMF3)
  oxaloacetate + GTP = phosphoenolpyruvate + GDP + CO2 [RHEA:10388]
Member: fructose-bisphosphatase (EC 3.1.3.11). Genes: glpX (HGG74_01675, A0A7X6HAX0)
  beta-D-fructose 1,6-bisphosphate + H2O = beta-D-fructose 6-phosphate + phosphate [RHEA:11064]
Member: pyruvate, water dikinase (EC 2.7.9.2). Genes: ppsA (HGG74_01045, A0A7X6H9U9), HGG74_13475 (A0A7X6HEE3), ppsA (HGG74_14665, A0A7X6HEN7)
  pyruvate + ATP + H2O = phosphoenolpyruvate + AMP + phosphate + 2 H(+) [RHEA:11364]
Member: triose-phosphate isomerase (EC 5.3.1.1). Genes: tpiA (HGG74_15190, A0A7X6HGL9), HGG74_00730 (A0A7X6K329)
  D-glyceraldehyde 3-phosphate = dihydroxyacetone phosphate [RHEA:18585]
